Flagellar assembly - Carnobacterium inhibens
KEGG pathway caw02040
Organism: Carnobacterium inhibens (Prokaryotes > Bacteria > Bacilli > Carnobacterium)
Genes are placed on KEGG's reference pathway by orthology. The organism may not use every step.
Class: Cellular Processes > Cell motility

Genes
- Q783_09145: flagellar hook-basal body protein FliE [K02408]
- Q783_09140: flagellar M-ring protein FliF [K02409]
- Q783_09135: flagellar motor switch protein FliG [K02410]
- Q783_09130: flagellar assembly protein FliH [K02411]
- fliI (Q783_09125): ATP synthase [K02412; EC 7.4.2.8]
- Q783_09120: flagellar export protein FliJ [K02413]
- Q783_09115: hypothetical protein [K02414]
- Q783_09080: flagellar basal body protein FliL [K02415]
- Q783_09220: flagellar motor switch protein FliM [K02416]
- Q783_09215: flagellar motor switch protein FliY [K02417]
- Q783_09075: flagellar biosynthesis protein FliZ [K02418]
- Q783_09070: flagellar biosynthesis protein FliP [K02419]
- Q783_09065: flagellar biosynthesis protein FliQ [K02420]
- Q783_09060: flagellar biosynthesis protein FliR [K02421]
- flhA (Q783_09050): flagellar biosynthesis protein FlhA [K02400]
- Q783_09055: flagellar biosynthesis protein B [K02401]
- Q783_09155: flagellar basal-body rod protein FlgB [K02387]
- flgC (Q783_09150): flagellar basal body rod protein FlgC [K02388]
- Q783_09110: flagellar hook assembly protein [K02389]
- Q783_09100: flagellar hook protein [K02390]
- Q783_09040: flagellar hook-basal body protein [K02391]
- Q783_09035: flagellar basal-body rod protein FlgG [K02392]
- Q783_09200: flagellar hook protein [K02396]
- Q783_09195: flagellin [K02397]
- Q783_09180: flagellin [K02406]
- Q783_09170: flagellar hook protein [K02407]
- Q783_09160: flagellar biosynthesis protein FliS [K02422]
- Q783_08790: flagellar motor protein MotA [K02556]
- Q783_09090: flagellar motor protein MotA [K02556]
- Q783_08785: chemotaxis protein MotB [K02557]
- Q783_09085: chemotaxis protein MotB [K02557]
- Q783_09210: hypothetical protein [K02398]
- Q783_08650: ABC transporter substrate-binding protein [K02424]
- Q783_05345: RNA polymerase sigma factor RpoD [K03086]
- Q783_02470: RNA polymerase factor sigma-54 [K03092]
- Q783_09045: RNA polymerase [K02405]
